Photosynthesis > photophosphorylation > chlororespiration > NADH dehydrogenase-like (NDH) complex > electron donor-binding subcomplex E
Setaria italica, MapMan bin assignment (PLAZA 5.0)

Identifier: 1.1.8.1.5
Parent bin: Photosynthesis > photophosphorylation > chlororespiration > NADH dehydrogenase-like (NDH) complex
Child terms with annotated genes: Photosynthesis > photophosphorylation > chlororespiration > NADH dehydrogenase-like (NDH) complex > electron donor-binding subcomplex E > component NdhS (1); Photosynthesis > photophosphorylation > chlororespiration > NADH dehydrogenase-like (NDH) complex > electron donor-binding subcomplex E > component NdhT (1); Photosynthesis > photophosphorylation > chlororespiration > NADH dehydrogenase-like (NDH) complex > electron donor-binding subcomplex E > component NdhU (1); Photosynthesis > photophosphorylation > chlororespiration > NADH dehydrogenase-like (NDH) complex > electron donor-binding subcomplex E > component NdhV (1)

Photosynthesis > photophosphorylation > chlororespiration > NADH dehydrogenase-like (NDH) complex > electron donor-binding subcomplex E > component NdhS (1):
- Seita.9G294600

Photosynthesis > photophosphorylation > chlororespiration > NADH dehydrogenase-like (NDH) complex > electron donor-binding subcomplex E > component NdhT (1):
- Seita.8G095800

Photosynthesis > photophosphorylation > chlororespiration > NADH dehydrogenase-like (NDH) complex > electron donor-binding subcomplex E > component NdhU (1):
Seita.3G359500

Photosynthesis > photophosphorylation > chlororespiration > NADH dehydrogenase-like (NDH) complex > electron donor-binding subcomplex E > component NdhV (1):
Seita.2G384100
